Glutathione redox reactions II

Organism: Pinus taeda
Source: Plant Reactome R-PTA-1119298

Inferred computationally, by protein orthology, from the curated rice pathway; names of forms and residue numbers follow that pathway's proteins.

Parent pathway: Cofactor biosyntheses

Steps:

Step 1: Glutathione-disulfide reductase
Inputs: GSSG + NADPH + H+
Outputs: 2 GSH + NADP+
Takes place in: cytosol
Catalysed by: Glutathione-disulfide reductase., glutathione-disulfide reductase (NADPH) activity (EC 1.8.1.7)
Where:
  GSSG = glutathione disulfide(2-)
  GSH = glutathionate(1-)
  Glutathione-disulfide reductase. = any of PITA_000005517-RA, PITA_000022918-RA
Follows, from another pathway: glutathione peroxidase (in Glutathione redox reactions I)
Leads on, in another pathway, to: glutathione peroxidase (in Glutathione redox reactions I)

Genes (2): PITA_000005517-RA, PITA_000022918-RA